N-acetylneuraminate degradation in Wansuia hejianensis

Class: Amino-sugar metabolism. Proteins placed by automatic annotation (unreviewed entries).

Sub-pathway: D-fructose 6-phosphate from N-acetylneuraminate
Step 3 of 5: N-acylglucosamine-6-phosphate 2-epimerase (EC 5.1.3.9). Genes: nanE (H9Q79_16630, A0A7G9GCD4)
  an N-acyl-D-glucosamine 6-phosphate = an N-acyl-D-mannosamine 6-phosphate [RHEA:23932]
Step 5 of 5: glucosamine-6-phosphate deaminase (EC 3.5.99.6). Genes: nagB (H9Q79_05750, A0A7G9GG58)
  alpha-D-glucosamine 6-phosphate + H2O = beta-D-fructose 6-phosphate + NH4(+) [RHEA:12172]
